Pathway: Histidine metabolism - Oryza sativa japonica (Japanese rice)
KEGG pathway osa00340
Organism: Oryza sativa japonica (Japanese rice) (Eukaryotes > Plants > Monocots > Grass family)
Genes are placed on KEGG's reference pathway by orthology. The organism may not use every step.
Class: Metabolism > Amino acid metabolism

## Histidine biosynthesis, PRPP => histidine (module M00026, complete in this genome)
1) 5-Phospho-alpha-D-ribose 1-diphosphate <=> 1-(5-Phospho-D-ribosyl)-ATP. 1-(5-Phospho-D-ribosyl)-ATP + Diphosphate <=> ATP + 5-Phospho-alpha-D-ribose 1-diphosphate (R01071, EC 2.4.2.17). Catalysed by ATP phosphoribosyltransferase: AtATP-PRT (4331530).
2) 1-(5-Phospho-D-ribosyl)-ATP => Phosphoribosyl-AMP. 1-(5-Phospho-D-ribosyl)-ATP + H2O <=> Phosphoribosyl-AMP + Diphosphate (R04035, EC 3.6.1.31). Catalysed by phosphoribosyl-AMP cyclohydrolase / phosphoribosyl-ATP pyrophosphohydrolase: 4324261.
3) Phosphoribosyl-AMP => 5-(5-Phospho-D-ribosylaminoformimino)-1-(5-phosphoribosyl)-imidazole-4-carboxamide. Phosphoribosyl-AMP + H2O <=> 5-(5-Phospho-D-ribosylaminoformimino)-1-(5-phosphoribosyl)-imidazole-4-carboxamide (R04037, EC 3.5.4.19). Catalysed by phosphoribosyl-AMP cyclohydrolase / phosphoribosyl-ATP pyrophosphohydrolase: 4324261.
4) 5-(5-Phospho-D-ribosylaminoformimino)-1-(5-phosphoribosyl)-imidazole-4-carboxamide <=> N-(5'-Phospho-D-1'-ribulosylformimino)-5-amino-1-(5''-phospho-D-ribosyl)-4-imidazolecarboxamide (R04640, EC 5.3.1.16). Catalysed by phosphoribosylformimino-5-aminoimidazole carboxamide ribotide isomerase: 9270806.
5) N-(5'-Phospho-D-1'-ribulosylformimino)-5-amino-1-(5''-phospho-D-ribosyl)-4-imidazolecarboxamide => D-erythro-1-(Imidazol-4-yl)glycerol 3-phosphate. N-(5'-Phospho-D-1'-ribulosylformimino)-5-amino-1-(5''-phospho-D-ribosyl)-4-imidazolecarboxamide + L-Glutamine <=> D-erythro-1-(Imidazol-4-yl)glycerol 3-phosphate + 1-(5'-Phosphoribosyl)-5-amino-4-imidazolecarboxamide + L-Glutamate (R04558, EC 4.3.2.10). Catalysed by imidazole glycerol-phosphate synthase: 4332296.
6) D-erythro-1-(Imidazol-4-yl)glycerol 3-phosphate => 3-(Imidazol-4-yl)-2-oxopropyl phosphate. D-erythro-1-(Imidazol-4-yl)glycerol 3-phosphate <=> 3-(Imidazol-4-yl)-2-oxopropyl phosphate + H2O (R03457, EC 4.2.1.19). Catalysed by imidazoleglycerol-phosphate dehydratase: 4337007.
7) 3-(Imidazol-4-yl)-2-oxopropyl phosphate <=> L-Histidinol phosphate. L-Histidinol phosphate + 2-Oxoglutarate <=> 3-(Imidazol-4-yl)-2-oxopropyl phosphate + L-Glutamate (R03243, EC 2.6.1.9). Catalysed by histidinol-phosphate aminotransferase: 4330482.
8) L-Histidinol phosphate => L-Histidinol. L-Histidinol phosphate + H2O <=> L-Histidinol + Orthophosphate (R03013, EC 3.1.3.15). Catalysed by inositol-phosphate phosphatase / L-galactose 1-phosphate phosphatase / histidinol-phosphatase: 4342620.
9) L-Histidinol => L-Histidinal. L-Histidinol + NAD+ <=> L-Histidinal + NADH + H+ (R03012, EC 1.1.1.23). Catalysed by histidinol dehydrogenase: HDH (4324282).
10) L-Histidinal => L-Histidine. L-Histidinal + H2O + NAD+ <=> L-Histidine + NADH + H+ (R01163, EC 1.1.1.23). Catalysed by histidinol dehydrogenase: HDH.

## Further reactions
L-Glutamate + L-Cysteine => gamma-L-Glutamyl-L-cysteine. ATP + L-Glutamate + L-Cysteine <=> ADP + Orthophosphate + gamma-L-Glutamyl-L-cysteine (R00894, EC 6.3.2.2). Catalysed by glutamate---cysteine ligase: gcs (4337696), GSH1-2 (4343165).
Imidazole-4-acetaldehyde => Imidazole-4-acetate. Imidazole-4-acetaldehyde + NAD+ + H2O <=> Imidazole-4-acetate + NADH + H+ (R04065, EC 1.2.1.3). Catalysed by aldehyde dehydrogenase (NAD+): 4330146, 4330149, 4330612, 4336538, 4340725, 4344358, 4349966, 9271186; aldehyde dehydrogenase family 7 member A1: 4347172.
Carnosine => beta-Alanyl-N(pi)-methyl-L-histidine. S-Adenosyl-L-methionine + Carnosine <=> S-Adenosyl-L-homocysteine + beta-Alanyl-N(pi)-methyl-L-histidine (R02144, EC 2.1.1.22). Catalysed by carnosine N-methyltransferase: 4339287.

## Compounds on the reference map, across all species
L-Glutamate; 2-Oxoglutarate; L-Aspartate; 5-Phospho-alpha-D-ribose 1-diphosphate; L-Histidine; Carnosine; Histamine; N-Formimino-L-glutamate; Urocanate; L-Histidinol; N-Formyl-L-aspartate; N-Formyl-L-glutamate; L-Histidinol phosphate; N(pi)-Methyl-L-histidine; beta-Alanyl-N(pi)-methyl-L-histidine; 3-(Imidazol-4-yl)-2-oxopropyl phosphate; L-Histidinal; 1-(5-Phospho-D-ribosyl)-ATP; Phosphoribosyl-AMP; Imidazole-4-acetate; Imidazol-5-yl-pyruvate; N-Formimino-L-aspartate; 4-Imidazolone-5-propanoate; 1-(5-Phosphoribosyl)imidazole-4-acetate; D-erythro-1-(Imidazol-4-yl)glycerol 3-phosphate; 1-(5'-Phosphoribosyl)-5-amino-4-imidazolecarboxamide; 5-(5-Phospho-D-ribosylaminoformimino)-1-(5-phosphoribosyl)-imidazole-4-carboxamide; N-(5'-Phospho-D-1'-ribulosylformimino)-5-amino-1-(5''-phospho-D-ribosyl)-4-imidazolecarboxamide; N-Methylhistamine; Imidazole-4-acetaldehyde; (1-Ribosylimidazole)-4-acetate; 4-Imidazolone-5-acetate; 4-(beta-Acetylaminoethyl)imidazole; Hydantoin-5-propionate; Imidazole lactate; Ergothioneine; Thiourocanic acid; 4-Oxoglutaramate; Hercynine; Methylimidazole acetaldehyde; Methylimidazoleacetic acid; N-Carbamyl-L-glutamate; Isoglutamine; Formylisoglutamine; Dihydrourocanate; S-(Hercyn-2-yl)-L-cysteine S-oxide; gamma-L-Glutamyl-S-(hercyn-2-yl)-L-cysteine S-oxide

## Modules complete in this genome
Histidine biosynthesis, PRPP => histidine (M00026)

## Related pathways
Pentose phosphate pathway; Purine metabolism; Alanine, aspartate and glutamate metabolism
